A KEGG organism pathway
Organism: Acidithiobacillus ferrooxidans ATCC 53993 (Prokaryotes > Bacteria > other Pseudomonadota > Acidithiobacillus)
Genes are placed on KEGG's reference pathway by orthology. The organism may not use every step.

## Genes
- Lferr_0517: preprotein translocase, SecY subunit [K03076]
- Lferr_0484: preprotein translocase, SecE subunit [K03073]
- Lferr_2258: preprotein translocase, SecG subunit [K03075]
- Lferr_1715: protein-export membrane protein SecD [K03072]
- Lferr_1714: protein-export membrane protein SecF [K03074]
- Lferr_1716: preprotein translocase, YajC subunit [K03210]
- Lferr_0033: 60 kDa inner membrane insertion protein [K03217]
- Lferr_0401: preprotein translocase, SecA subunit [K03070; EC 7.4.2.8]
- Lferr_1786: protein-export protein SecB [K03071]
- Lferr_2477: signal recognition particle protein [K03106; EC 3.6.5.4]
- ffs (Lferr_R0056): SRP RNA; RNA component of signal recognition particle [K01983]
- Lferr_2373: signal recognition particle-docking protein FtsY [K03110]
- Lferr_2657: twin-arginine translocation protein, TatA/E family subunit [K03116]
- Lferr_2729: twin-arginine translocation protein, TatA/E family subunit [K03116]
- Lferr_2658: twin-arginine translocation protein, TatB subunit [K03117]
- Lferr_2659: Sec-independent protein translocase, TatC subunit [K03118]
- Lferr_1119: signal peptidase I [K03100; EC 3.4.21.89]
- Lferr_0710: lipoprotein signal peptidase [K03101; EC 3.4.23.36]

Name of this pathway: Protein export - Acidithiobacillus ferrooxidans ATCC 53993
KEGG pathway afe03060
Class: Genetic Information Processing > Folding, sorting and degradation
